Organism: Secale cereale
Source: MapMan bin assignment (PLAZA 5.0)

Genes assigned to this bin (4):
GWHGASIY032414, GWHGASIY009770, GWHGASIY009795, GWHGASIY016718

MapMan bin: RNA biosynthesis > RNA polymerase II-dependent transcription > RNA polymerase-II phosphorylation/dephosphorylation > group-I phosphatase
Identifier: 15.3.2.2
Parent bin: RNA biosynthesis > RNA polymerase II-dependent transcription > RNA polymerase-II phosphorylation/dephosphorylation
